FMN biosynthesis in Aegithalos caudatus

Class: Cofactor biosynthesis. Proteins placed by automatic annotation (unreviewed entries).

Sub-pathway: FMN from riboflavin (ATP route)
Step 1 of 1: riboflavin kinase (EC 2.7.1.26). Genes: Rfk (AEGCAU_R14128, A0A850YDV9)
  riboflavin + ATP = FMN + ADP + H(+) [RHEA:14357]
